Organism: Lotus japonicus
Source: MapMan bin assignment (MapMan store resource 543)

Subunit alpha (2):
lotjagi6g1v0287300, lotjagi4g1v0008900

Subunit beta (2):
lotjagi1g1v0424300, lotjagi2g1v0102000

MapMan bin: RNA biosynthesis > RNA polymerase II-dependent transcription > transcription initiation > TFIIf basal transcription factor heterodimer
Identifier: 15.3.3.4
Parent bin: RNA biosynthesis > RNA polymerase II-dependent transcription > transcription initiation
Child terms with annotated genes: RNA biosynthesis > RNA polymerase II-dependent transcription > transcription initiation > TFIIf basal transcription factor heterodimer > subunit alpha (2); RNA biosynthesis > RNA polymerase II-dependent transcription > transcription initiation > TFIIf basal transcription factor heterodimer > subunit beta (2)
